Organism: Beta vulgaris subsp. vulgaris
Source: MapMan bin assignment (MapMan store resource 534)

Genes assigned to this bin (1):
- bv2_032910_fdft

MapMan bin: Cell division > cytokinesis > cell-plate formation > protein kinase (alpha-AURORA/AUR)
Identifier: 13.4.2.1
Parent bin: Cell division > cytokinesis > cell-plate formation
